MapMan bin: Solute transport > channels > VIC superfamily
Species: Lotus japonicus
Database: MapMan bin assignment (MapMan store resource 543)
Identifier: 24.3.2
Parent bin: Solute transport > channels
Child terms with annotated genes: Solute transport > channels > VIC superfamily > voltage-gated calcium cation channel (TPC) (1); Solute transport > channels > VIC superfamily > voltage-gated potassium cation channel (AKT/SKOR/GORK) (9); Solute transport > channels > VIC superfamily > voltage-gated potassium cation channel (TPK/KCO) (7); Solute transport > channels > VIC superfamily > cyclic nucleotide-gated cation channel (CNGC) (20); Solute transport > channels > VIC superfamily > cation channel (DMI1) (3)

Solute transport > channels > VIC superfamily > voltage-gated calcium cation channel (TPC) (1):
- lotjagi3g1v0444700

Solute transport > channels > VIC superfamily > voltage-gated potassium cation channel (AKT/SKOR/GORK) (9):
- lotjagi6g1v0361300
- lotjagi5g1v0061400
- lotjagi4g1v0266600
- lotjagi1g1v0387000
- lotjagi5g1v0118700
- lotjagi1g1v0390800
- lotjagi6g1v0361000
- lotjagi6g1v0308700
- lotjagi1g1v0096100

Solute transport > channels > VIC superfamily > voltage-gated potassium cation channel (TPK/KCO) (7):
- lotjagi1g1v0017000
- lotjagi1g1v0084300_lc
- lotjagi4g1v0025600
- lotjagi6g1v0143500
- lotjagi1g1v0755000
- lotjagi4g1v0006700
- lotjagi1g1v0042400

Solute transport > channels > VIC superfamily > cyclic nucleotide-gated cation channel (CNGC) (20):
lotjagi1g1v0792000 lotjagi1g1v0606100 lotjagi2g1v0185000 lotjagi4g1v0288200 lotjagi2g1v0184900 lotjagi6g1v0198300 lotjagi3g1v0394600 lotjagi3g1v0325100 lotjagi1g1v0279900 lotjagi1g1v0182200 lotjagi3g1v0348800 lotjagi5g1v0079200 lotjagi2g1v0184800_lc lotjagi2g1v0185100 lotjagi3g1v0079000 lotjagi2g1v0358400 lotjagi3g1v0164800 lotjagi1g1v0396000 lotjagi1g1v0508700 lotjagi6g1v0202900

Solute transport > channels > VIC superfamily > cation channel (DMI1) (3):
- lotjagi1g1v0800800
- lotjagi6g1v0363700
- lotjagi5g1v0192700
